Pathway: Pentose phosphate pathway - Lacipirellula parvula
KEGG pathway lpav00030
Organism: Lacipirellula parvula (Prokaryotes > Bacteria > Planctomycetota > Lacipirellula)
Projected from a reference pathway through KEGG orthologs, so not all of it need apply to this organism.
Class: Metabolism > Carbohydrate metabolism

The pentose phosphate pathway is a process of glucose turnover that produces NADPH as reducing equivalents and pentoses as essential parts of nucleotides. There are two different phases in the pathway. One is irreversible oxidative phase in which glucose-6P is converted to ribulose-5P by oxidative decarboxylation, and NADPH is generated. The other is reversible non-oxidative phase in which phosphorylated sugars are interconverted to generate xylulose-5P, ribulose-5P, and ribose-5P. Phosphoribosyl pyrophosphate (PRPP) formed from ribose-5P is an activated compound used in the biosynthesis of histidine and purine/pyrimidine nucleotides. This pathway map also shows the Entner-Doudoroff pathway where 6-P-gluconate is dehydrated and then cleaved into pyruvate and glyceraldehyde-3P.

Pentose phosphate pathway (Pentose phosphate cycle) (module M00004, complete in this genome):
1) beta-D-Glucose 6-phosphate => D-Glucono-1,5-lactone 6-phosphate. beta-D-Glucose 6-phosphate + NADP+ <=> D-Glucono-1,5-lactone 6-phosphate + NADPH + H+ (R02736, EC 1.1.1.363, 1.1.1.49). Catalysed by glucose-6-phosphate 1-dehydrogenase: PLANPX_4602. Alternatively: beta-D-Glucose 6-phosphate + NAD+ <=> D-Glucono-1,5-lactone 6-phosphate + NADH + H+ (R10907, EC 1.1.1.363). Catalysed by glucose-6-phosphate 1-dehydrogenase: PLANPX_4602.
2) D-Glucono-1,5-lactone 6-phosphate => 6-Phospho-D-gluconate. D-Glucono-1,5-lactone 6-phosphate + H2O <=> 6-Phospho-D-gluconate (R02035, EC 3.1.1.31). Catalysed by 6-phosphogluconolactonase: PLANPX_3505.
3) 6-Phospho-D-gluconate => D-Ribulose 5-phosphate. 6-Phospho-D-gluconate + NADP+ <=> D-Ribulose 5-phosphate + CO2 + NADPH + H+ (R01528, EC 1.1.1.44). Catalysed by 6-phosphogluconate dehydrogenase: PLANPX_4601. Alternatively: 6-Phospho-D-gluconate + NAD+ <=> D-Ribulose 5-phosphate + CO2 + NADH + H+ (R10221, EC 1.1.1.343). Catalysed by 6-phosphogluconate dehydrogenase: PLANPX_4601.
4) D-Ribulose 5-phosphate <=> D-Xylulose 5-phosphate (R01529, EC 5.1.3.1). Catalysed by ribulose-phosphate 3-epimerase: PLANPX_0302, PLANPX_2510.
5) From the product of step 3: D-Ribulose 5-phosphate <=> D-Ribose 5-phosphate. D-Ribose 5-phosphate <=> D-Ribulose 5-phosphate (R01056, EC 5.3.1.6). Catalysed by ribose 5-phosphate isomerase B: PLANPX_1526, PLANPX_1665.
6) D-Ribose 5-phosphate + D-Xylulose 5-phosphate <=> Sedoheptulose 7-phosphate + D-Glyceraldehyde 3-phosphate. Sedoheptulose 7-phosphate + D-Glyceraldehyde 3-phosphate <=> D-Ribose 5-phosphate + D-Xylulose 5-phosphate (R01641, EC 2.2.1.1). Catalysed by transketolase: PLANPX_3093, PLANPX_3935.
7) Sedoheptulose 7-phosphate + D-Glyceraldehyde 3-phosphate <=> D-Erythrose 4-phosphate + D-Fructose 6-phosphate (R08575, EC 2.2.1.2). Catalysed by transaldolase: PLANPX_1041.
8) D-Erythrose 4-phosphate + D-Xylulose 5-phosphate <=> D-Fructose 6-phosphate + D-Glyceraldehyde 3-phosphate. D-Fructose 6-phosphate + D-Glyceraldehyde 3-phosphate <=> D-Erythrose 4-phosphate + D-Xylulose 5-phosphate (R01067, EC 2.2.1.1). Catalysed by transketolase: PLANPX_3093, PLANPX_3935.
9) D-Fructose 6-phosphate <=> alpha-D-Glucose 6-phosphate. alpha-D-Glucose 6-phosphate <=> D-Fructose 6-phosphate (R13199, EC 5.3.1.9). Catalysed by glucose-6-phosphate isomerase: PLANPX_5560.
10) alpha-D-Glucose 6-phosphate <=> beta-D-Glucose 6-phosphate (R02739, EC 5.3.1.9). Catalysed by glucose-6-phosphate isomerase: PLANPX_5560.

Formaldehyde assimilation, ribulose monophosphate pathway (module M00345, partly present):
1) D-Ribulose 5-phosphate + Formaldehyde <=> D-arabino-Hex-3-ulose 6-phosphate (R05338, EC 4.1.2.43). Catalysed by 3-hexulose-6-phosphate synthase: PLANPX_2556.
2) D-arabino-Hex-3-ulose 6-phosphate <=> D-Fructose 6-phosphate. Reaction R05339. No gene is listed for this step.
3) D-Fructose 6-phosphate => D-Fructose 1,6-bisphosphate. ATP + D-Fructose 6-phosphate <=> ADP + D-Fructose 1,6-bisphosphate (R00756, EC 2.7.1.11). Catalysed by 6-phosphofructokinase 1: PLANPX_0149; ATP-dependent phosphofructokinase / diphosphate-dependent phosphofructokinase: PLANPX_1431, PLANPX_4610.
4) D-Fructose 1,6-bisphosphate <=> D-Glyceraldehyde 3-phosphate. D-Fructose 1,6-bisphosphate <=> Glycerone phosphate + D-Glyceraldehyde 3-phosphate (R01068, EC 4.1.2.13). Catalysed by fructose-bisphosphate aldolase, class II: PLANPX_5985.

Further reactions:
* 2-Dehydro-3-deoxy-6-phospho-D-gluconate <=> D-Glyceraldehyde 3-phosphate + Pyruvate (R05605, EC 4.1.2.14). Catalysed by 2-dehydro-3-deoxyphosphogluconate aldolase / (4S)-4-hydroxy-2-oxoglutarate aldolase: PLANPX_3345, PLANPX_5118.
* D-Ribose 5-phosphate <=> 5-Phospho-alpha-D-ribose 1-diphosphate. ATP + D-Ribose 5-phosphate <=> AMP + 5-Phospho-alpha-D-ribose 1-diphosphate (R01049, EC 2.7.6.1). Catalysed by ribose-phosphate pyrophosphokinase: PLANPX_1399, PLANPX_5229.
* 2-Dehydro-3-deoxy-D-gluconate => 2-Dehydro-3-deoxy-6-phospho-D-gluconate. ATP + 2-Dehydro-3-deoxy-D-gluconate <=> ADP + 2-Dehydro-3-deoxy-6-phospho-D-gluconate (R01541, EC 2.7.1.45). Catalysed by 2-dehydro-3-deoxygluconokinase: PLANPX_3339, PLANPX_4254, PLANPX_4443, PLANPX_4791.
* D-Xylulose 5-phosphate => D-Glyceraldehyde 3-phosphate. D-Xylulose 5-phosphate + Orthophosphate <=> Acetyl phosphate + D-Glyceraldehyde 3-phosphate + H2O (R01621, EC 4.1.2.9). Catalysed by xylulose-5-phosphate/fructose-6-phosphate phosphoketolase: PLANPX_1907, PLANPX_3050, PLANPX_3873, PLANPX_3936.
* D-Fructose 6-phosphate <=> D-Fructose 1,6-bisphosphate. Diphosphate + D-Fructose 6-phosphate <=> Orthophosphate + D-Fructose 1,6-bisphosphate (R00764, EC 2.7.1.90). Catalysed by ATP-dependent phosphofructokinase / diphosphate-dependent phosphofructokinase: PLANPX_1431, PLANPX_4610.
* D-Fructose 1,6-bisphosphate => D-Fructose 6-phosphate. D-Fructose 1,6-bisphosphate + H2O <=> D-Fructose 6-phosphate + Orthophosphate (R00762, EC 3.1.3.11). Catalysed by fructose-1,6-bisphosphatase II: PLANPX_3311.
* alpha-D-Glucose 6-phosphate <=> beta-D-Fructose 6-phosphate (R02740, EC 5.3.1.9). Catalysed by glucose-6-phosphate isomerase: PLANPX_5560.
* D-Glycerate => 2-Phospho-D-glycerate. D-Glycerate + ATP <=> 2-Phospho-D-glycerate + ADP (R08572, EC 2.7.1.165). Catalysed by glycerate 2-kinase: PLANPX_1745.
* D-Glucono-1,5-lactone => D-Gluconic acid. D-Glucono-1,5-lactone + H2O <=> D-Gluconic acid (R01519, EC 3.1.1.17). Catalysed by gluconolactonase: PLANPX_3312, PLANPX_5447.
* D-Ribose <=> D-Ribose 5-phosphate. ATP + D-Ribose <=> ADP + D-Ribose 5-phosphate (R01051, EC 2.7.1.15). Catalysed by ribokinase: PLANPX_2929.
* alpha-D-Ribose 1-phosphate <=> D-Ribose 5-phosphate (R01057, EC 5.4.2.2). Catalysed by phosphoglucomutase: PLANPX_1824.
* beta-D-Glucose <=> D-Glucono-1,5-lactone. beta-D-Glucose + NAD+ <=> D-Glucono-1,5-lactone + NADH + H+ (R01520, EC 1.1.1.47). Catalysed by glucose 1-dehydrogenase: PLANPX_3336, PLANPX_5454.
* beta-D-Glucose <=> D-Glucono-1,5-lactone. beta-D-Glucose + NADP+ <=> D-Glucono-1,5-lactone + NADPH + H+ (R01521, EC 1.1.1.47). Catalysed by glucose 1-dehydrogenase: PLANPX_3336, PLANPX_5454.
* 2-Deoxy-D-ribose 5-phosphate <=> D-Glyceraldehyde 3-phosphate. 2-Deoxy-D-ribose 5-phosphate <=> D-Glyceraldehyde 3-phosphate + Acetaldehyde (R01066, EC 4.1.2.4). Catalysed by deoxyribose-phosphate aldolase: PLANPX_1989.
* Deoxyribose <=> 2-Deoxy-D-ribose 5-phosphate. 2-Deoxy-D-ribose 5-phosphate + ADP <=> Deoxyribose + ATP (R02750, EC 2.7.1.15). Catalysed by ribokinase: PLANPX_2929.
* D-Glucose => D-Glucono-1,5-lactone. D-Glucose + Ubiquinone <=> D-Glucono-1,5-lactone + Ubiquinol (R06620, EC 1.1.5.2). Catalysed by quinoprotein glucose dehydrogenase: PLANPX_0789.

Compounds on the reference map, across all species:
Pyruvate; D-Glucose; D-Fructose 6-phosphate; D-Ribose 5-phosphate; D-Glyceraldehyde 3-phosphate; 5-Phospho-alpha-D-ribose 1-diphosphate; D-Ribose; 3-Phospho-D-glycerate; D-Glucono-1,5-lactone; D-Ribulose 5-phosphate; 2-Dehydro-3-deoxy-D-gluconate; beta-D-Glucose; D-Xylulose 5-phosphate; D-Gluconic acid; D-Glycerate; D-Erythrose 4-phosphate; 6-Phospho-D-gluconate; D-Fructose 1,6-bisphosphate; D-Glyceraldehyde; alpha-D-Ribose 1-phosphate; 2-Phospho-D-glycerate; alpha-D-Glucose 6-phosphate; 2-Deoxy-D-ribose 1-phosphate; 2-Deoxy-D-ribose 5-phosphate; D-Ribose 1,5-bisphosphate; beta-D-Glucose 6-phosphate; D-Ribulose 1,5-bisphosphate; 6-Phospho-2-dehydro-D-gluconate; D-Glucono-1,5-lactone 6-phosphate; Deoxyribose; Sedoheptulose; 2-Amino-2-deoxy-D-gluconate; 2-Dehydro-3-deoxy-6-phospho-D-gluconate; Sedoheptulose 7-phosphate; D-arabino-Hex-3-ulose 6-phosphate; 2-Keto-D-gluconic acid; D-Glucosaminate-6-phosphate

Modules complete in this genome:
* Pentose phosphate pathway (Pentose phosphate cycle) (M00004)
* PRPP biosynthesis, ribose-5P => PRPP (M00005)
* Pentose phosphate pathway, oxidative phase, glucose-6P => ribulose-5P (M00006)
* Pentose phosphate pathway, non-oxidative phase, fructose-6P => ribose-5P (M00007)

Related pathways:
* Glycolysis / Gluconeogenesis; Pentose and glucuronate interconversions; Galactose metabolism; Purine metabolism; Pyrimidine metabolism; Histidine metabolism; Glyoxylate and dicarboxylate metabolism; Vitamin B6 metabolism
